Organism: Musa balbisiana
Source: MbalbisianaCyc enzyme list, placed on PMN pathways by enzyme name (computationally predicted pathway/genome database)

Steps:
1. benzyl alcohol + acetyl-CoA => benzyl acetate + coenzyme A (EC 2.3.1.224)
   no enzyme is linked to this step in the database
2. benzyl alcohol + benzoyl-CoA => benzyl benzoate + coenzyme A (EC 2.3.1.196)
   enzyme: benzoyl-CoA:benzyl alcohol benzoyltransferase, encoded by ITC1587_BCHR2_G04583, ITC1587_BCHR6_G14925, ITC1587_BCHR3_G05936, ITC1587_BCHRUN_RANDOM_G36255, ITC1587_BCHRUN_RANDOM_G39071
3. S-adenosyl-L-methionine + salicylate => methylsalicylate + S-adenosyl-L-homocysteine (EC 2.1.1.274)
   enzyme: salicylate 1-O-methyltransferase, encoded by ITC1587_BCHR2_G03691, ITC1587_BCHR10_G31685, ITC1587_BCHR7_G20833, ITC1587_BCHR7_G20838, ITC1587_BCHR7_G20840, ITC1587_BCHR7_G20841, ITC1587_BCHRUN_RANDOM_G39502, ITC1587_BCHR1_G02285
4. S-adenosyl-L-methionine + benzoate => methyl benzoate + S-adenosyl-L-homocysteine (EC 2.1.1.273)
   enzyme: S-adenosyl-L-methionine:benzoic acid carboxymethyltransferase, encoded by ITC1587_BCHR10_G31685, ITC1587_BCHR7_G20833, ITC1587_BCHR7_G20838, ITC1587_BCHR7_G20840, ITC1587_BCHRUN_RANDOM_G39502, ITC1587_BCHR1_G02285

Genes (13): ITC1587_BCHR2_G04583, ITC1587_BCHR6_G14925, ITC1587_BCHR3_G05936, ITC1587_BCHRUN_RANDOM_G36255, ITC1587_BCHRUN_RANDOM_G39071, ITC1587_BCHR2_G03691, ITC1587_BCHR10_G31685, ITC1587_BCHR7_G20833, ITC1587_BCHR7_G20838, ITC1587_BCHR7_G20840, ITC1587_BCHR7_G20841, ITC1587_BCHRUN_RANDOM_G39502, ITC1587_BCHR1_G02285

The pathway described above is: volatile benzenoid biosynthesis I (ester formation)

Identifier: PWY-4203
Pathway class: Volatile Benzenoid Biosynthesis
Evidence in the reference record: author statement, experimental
References: PMID 15326281, 12732318, 9489012, 14617060, 12226525

Summary (from the reference record of this pathway):
General information: A broad variety of volatile ester compounds have been found to constitute components of complex cocktails in numerous plants emitted to serve in both reproductive and vegetative processes. More than 1.000 low-molecular-weight organic compounds have been identified to date [PMID 15326281], most of them components of floral scents. The flower volatiles function as pollinator attractants but may also be involved in defense mechanism, such as airborne signals to attract natural predators of herbivores [PMID 12732318], to directly repel herbivores or to activate defense-related genes in neighboring plants or healthy tissue in infected plants. Methylbenzoate, methylsalicylate, benzylbenzoate and benzylacetate are found and investigated in floral scents of Clarkia breweri and Arabidopsis thaliana. Together with cinnamoic esters, terpenoids, fatty acid derivatives, C5-branched compounds, and various nitrogen and sulfur containing compounds [PMID 15326281] benzenoid esters form the core of physiologically active volatiles in plants. Certain volatiles such as methylsalicylate and methyl jasmonate (jasmonic acid biosynthesis) are also thought to be involved in cell-to-cell signaling. Special information: The acetyl CoA:acetyl alcohol acetyltransferase (BEAT) catalyzes the formation of benzylacetate in Clarkia breweri which represents 20 to 40% of the total scent output of this plant. Two other major volatiles benzylbenzoate and methylsalicylate account for 5% each of the scent [PMID 9489012]. In Arabidopsis thaliana the emission of methylsalicylate and methylbenzoate has been observed as a response to biotic and abiotic stress. The enzyme(s) catalyzing those reactions SAMT (salicylic acid methyltransferase) and BAMT (benzoic acid methyltransferase) - together with the THeobromine synthase termed as SABATH family - represent a structural related group with no significant sequence similarity to other methyltransferases. The Arabidopsis thaliana gene AtBSMT1 and its ortholog in Arabidopsis lyrata (AlBSMT1) can use both substrates (salicylic acid, benzoic acid) but express different substrate affinities [PMID 14617060]. Benzoyl-coenzyme A (CoA):benzyl alcohol benzoyl transferase (BEBT) identified from Clarkia breweri catalyzes the formation of benzylbenzoate (a major volatile) with a broader substrate specificity towards other alcohols and acetyl CoAs. Interestingly, the most similar protein to BEBT found in Arabidopsis does not accept benzoyl CoA but catalyzes the formation of cis-3-hexen-1-yl acetate, another green-leaf volatile using acetyl CoA as substrate [PMID 12226525].
